Cornified envelope formation - Pseudorhodoplanes sinuspersici
KEGG pathway psin04382
Organism: Pseudorhodoplanes sinuspersici (Prokaryotes > Bacteria > Alphaproteobacteria > Pseudorhodoplanes)
Derived from the reference map by orthology, which does not show that the pathway is active here.
Class: Organismal Systems > Development and regeneration

## Genes
  CAK95_06085: histidine ammonia-lyase [K01745; EC 4.3.1.3]
  CAK95_17935: ceramide glucosyltransferase [K29114; EC 2.4.1.-]
